Pathway: Degradation of flavonoids - Neomicrococcus aestuarii
KEGG pathway nae00946
Organism: Neomicrococcus aestuarii (Prokaryotes > Bacteria > Actinomycetota > Neomicrococcus)
Genes are placed on KEGG's reference pathway by orthology. The organism may not use every step.
Class: Metabolism > Biosynthesis of other secondary metabolites

[Reactions]
Daidzin => Daidzein. Daidzin + H2O <=> Daidzein + beta-D-Glucose (R13051, EC 3.2.1.21). Catalysed by beta-glucosidase: BHE16_03495; beta-glucosidase: BHE16_09060.
Genistin => Genistein. Genistin + H2O <=> Genistein + beta-D-Glucose (R13052, EC 3.2.1.21). Catalysed by beta-glucosidase: BHE16_03495; beta-glucosidase: BHE16_09060.
Isoquercitrin => Quercetin. Isoquercitrin + H2O <=> Quercetin + beta-D-Glucose (R13065, EC 3.2.1.21). Catalysed by beta-glucosidase: BHE16_03495; beta-glucosidase: BHE16_09060.
Naringenin 7-O-beta-D-glucoside => Naringenin. Naringenin 7-O-beta-D-glucoside + H2O <=> Naringenin + beta-D-Glucose (R13081, EC 3.2.1.21). Catalysed by beta-glucosidase: BHE16_03495; beta-glucosidase: BHE16_09060.
